Transport, extracellular in Rothia dentocariosa M567
Subsystem of AGORA2 Rothia dentocariosa M567, a genome-scale metabolic model of Rothia dentocariosa M567, version 2.01. It holds 115 reactions and 85 genes.

reaction | equation | compartment | EC | gene rule | PMID
1,2 diacylglycerol transport (extracellular to cytoplasm, n-C18:0) | 1,2-Diacyl-sn-glycerol (dioctadecanoyl, n-C18:0) [extracellular space] → 1,2-Diacyl-sn-glycerol (dioctadecanoyl, n-C18:0) [cytosol] | several | - | - | -
N-Acetyl-D-glucosamine transport via PEP:Pyr PTS | N-acetyl-D-glucosamine [extracellular space] + Phosphoenolpyruvate [cytosol] → N-acetyl-D-glucosamine 6-phosphate(2-) [cytosol] + Pyruvate [cytosol] | several | 2.7.1.69 | unknown genes and HMPREF0734_RS05765 | -
R acetoin diffusion | (R)-Acetoin [extracellular space] ⇌ (R)-Acetoin [cytosol] | several | - | - | -
acetate transporter | Acetate [extracellular space] ⇌ Acetate [cytosol] | several | - | - | -
2-oxoglutarate reversible transport via symport | 2-Oxoglutarate [extracellular space] + H+ [extracellular space] ⇌ 2-Oxoglutarate [cytosol] + H+ [cytosol] | several | - | HMPREF0734_RS02080 | -
L-alanyl-L-aspartate transport via ABC system | L-alanyl-L-aspartate [extracellular space] + ATP [cytosol] + H2O [cytosol] → ADP [cytosol] + L-alanyl-L-aspartate [cytosol] + H+ [cytosol] + phosphate [cytosol] | several | - | HMPREF0734_RS10555 or HMPREF0734_RS10560 or (HMPREF0734_RS10565 or HMPREF0734_RS09845) | -
L-alanyl-L-glutamine transport via ABC system | L-alanyl-L-glutamine [extracellular space] + ATP [cytosol] + H2O [cytosol] → ADP [cytosol] + L-alanyl-L-glutamine [cytosol] + H+ [cytosol] + phosphate [cytosol] | several | - | HMPREF0734_RS10555 or HMPREF0734_RS10560 or (HMPREF0734_RS09845 or HMPREF0734_RS10565) | -
L-alanyl-L-glutamate transport via ABC system | L-alanyl-L-glutamate [extracellular space] + ATP [cytosol] + H2O [cytosol] → ADP [cytosol] + L-alanyl-L-glutamate [cytosol] + H+ [cytosol] + phosphate [cytosol] | several | - | HMPREF0734_RS10555 or HMPREF0734_RS10560 or (HMPREF0734_RS09845 or HMPREF0734_RS10565) | -
L-alanylglycine transport via ABC system | L-alanylglycine [extracellular space] + ATP [cytosol] + H2O [cytosol] → ADP [cytosol] + L-alanylglycine [cytosol] + H+ [cytosol] + phosphate [cytosol] | several | - | HMPREF0734_RS10555 or HMPREF0734_RS10560 or (HMPREF0734_RS09845 or HMPREF0734_RS10565) | -
L-alanyl-L-histidine transport via ABC system | L-alanyl-L-histidine [extracellular space] + ATP [cytosol] + H2O [cytosol] → ADP [cytosol] + L-alanyl-L-histidine [cytosol] + H+ [cytosol] + phosphate [cytosol] | several | - | HMPREF0734_RS10555 or HMPREF0734_RS10560 or (HMPREF0734_RS09845 or HMPREF0734_RS10565) | -
L-alanyl-L-leucine transport via ABC system | L-alanyl-L-leucine [extracellular space] + ATP [cytosol] + H2O [cytosol] → ADP [cytosol] + L-alanyl-L-leucine [cytosol] + H+ [cytosol] + phosphate [cytosol] | several | - | HMPREF0734_RS10555 or HMPREF0734_RS10560 or (HMPREF0734_RS10565 or HMPREF0734_RS09845) | -
Transport of Alanine via Pat4 | L-alanine [extracellular space] ⇌ L-alanine [cytosol] | several | - | 563032.4.1596.peg or 563032.4.1597.peg or 563032.4.1833.peg | -
L-alanyl-L-threonine transport via ABC system | L-alanyl-L-threonine [extracellular space] + ATP [cytosol] + H2O [cytosol] → ADP [cytosol] + L-alanyl-L-threonine [cytosol] + H+ [cytosol] + phosphate [cytosol] | several | - | HMPREF0734_RS10555 or HMPREF0734_RS10560 or (HMPREF0734_RS09845 or HMPREF0734_RS10565) | -
arbutin transport via PEP:Pyr PTS | Arbutin [extracellular space] + Phosphoenolpyruvate [cytosol] → Arbutin 6-phosphate [cytosol] + Pyruvate [cytosol] | several | - | unknown genes and HMPREF0734_RS05765 | -
L arginine transport in via proton symport | L-arginine [extracellular space] + H+ [extracellular space] → L-arginine [cytosol] + H+ [cytosol] | several | - | - | -
Y+Lat2 Utilized Transport | L-arginine [extracellular space] + Ornithine [cytosol] ⇌ L-arginine [cytosol] + Ornithine [extracellular space] | several | - | HMPREF0734_RS04835 | -
arsenobetaine transport in via proton symport | Arsenobetaine [extracellular space] + H+ [extracellular space] ⇌ Arsenobetaine [cytosol] + H+ [cytosol] | several | - | HMPREF0734_RS01265 | -
Calcium transport via proton antiport, irreversible | calcium(2+) [extracellular space] + H+ [cytosol] → calcium(2+) [cytosol] + H+ [extracellular space] | several | - | - | -
cadmium transport out via ABC system | ATP [cytosol] + Cadmium [cytosol] + H2O [cytosol] → ADP [cytosol] + Cadmium [extracellular space] + H+ [cytosol] + phosphate [cytosol] | several | 3.6.3.3, 3.6.3.46 | HMPREF0734_RS06860 | -
cadmium transport out via antiport, reversible | Cadmium [cytosol] + H+ [extracellular space] + potassium [extracellular space] ⇌ Cadmium [extracellular space] + H+ [cytosol] + potassium [cytosol] | several | - | HMPREF0734_RS04745 | -
potassium transport via uniport reversible (facilitated diffusion) | potassium [extracellular space] ⇌ potassium [cytosol] | several | - | - | -
potassium proton antiporter irreversible | H+ [extracellular space] + potassium [cytosol] → H+ [cytosol] + potassium [extracellular space] | several | - | HMPREF0734_RS04995 or (HMPREF0734_RS00750 or HMPREF0734_RS05000 or HMPREF0734_RS00755) | -
Zinc transport out via antiport | H+ [extracellular space] + potassium [extracellular space] + Zinc [cytosol] ⇌ H+ [cytosol] + potassium [cytosol] + Zinc [extracellular space] | several | - | HMPREF0734_RS04745 | -
zinc transport via ABC system | ATP [cytosol] + H2O [cytosol] + Zinc [extracellular space] → ADP [cytosol] + H+ [cytosol] + phosphate [cytosol] + Zinc [cytosol] | several | 3.6.3.5 | (HMPREF0734_RS03070 or HMPREF0734_RS09715) and HMPREF0734_RS03065 and HMPREF0734_RS09725 | -
L-cysteinylglycine transport via ABC system | ATP [cytosol] + L-cysteinylglycine [extracellular space] + H2O [cytosol] → ADP [cytosol] + L-cysteinylglycine [cytosol] + H+ [cytosol] + phosphate [cytosol] | several | - | HMPREF0734_RS10555 or HMPREF0734_RS10560 or (HMPREF0734_RS09845 or HMPREF0734_RS10565) | -
CO2 Transporter via Diffusion | CO2 [extracellular space] ⇌ CO2 [cytosol] | several | - | - | -
cobalt transport in/out via permease (no H+) | Co2+ [cytosol] ⇌ Co2+ [extracellular space] | several | - | HMPREF0734_RS10265 | -
D-Alanine Transport via Proton Symport | D-alanine [extracellular space] + H+ [extracellular space] ⇌ D-alanine [cytosol] + H+ [cytosol] | several | - | (HMPREF0734_RS07975 or HMPREF0734_RS07980) or (unknown gene and (HMPREF0734_RS07975 or HMPREF0734_RS07980)) | -
Dextrin uptake via ABC transporter | ATP [cytosol] + Dextrin [extracellular space] + H2O [cytosol] → ADP [cytosol] + Dextrin [cytosol] + H+ [cytosol] + phosphate [cytosol] | several | - | - | -
d_Serine transport via proton symport | H+ [extracellular space] + D-serine [extracellular space] ⇌ H+ [cytosol] + D-serine [cytosol] | several | - | HMPREF0734_RS07980 or HMPREF0734_RS07975 | -
iron (III) transport via ABC system | ATP [cytosol] + Fe3+ [extracellular space] + H2O [cytosol] → ADP [cytosol] + Fe3+ [cytosol] + H+ [cytosol] + phosphate [cytosol] | several | 3.6.3.30 | - | -
iron III transport | Fe3+ [extracellular space] → Fe3+ [cytosol] | several | - | HMPREF0734_RS09370 and HMPREF0734_RS09375 | -
iron (III) dicitrate transport via ABC system | ATP [cytosol] + 2 Citrate [extracellular space] + Fe3+ [extracellular space] + H2O [cytosol] → ADP [cytosol] + 2 Citrate [cytosol] + Fe3+ [cytosol] + H+ [cytosol] + phosphate [cytosol] | several | - | HMPREF0734_RS02720 | -
D-fructose transport via PEP:Pyr PTS | D-Fructose [extracellular space] + Phosphoenolpyruvate [cytosol] → D-Fructose 1-phosphate [cytosol] + Pyruvate [cytosol] | several | - | HMPREF0734_RS05770 and HMPREF0734_RS05765 and unknown gene and HMPREF0734_RS05770 and HMPREF0734_RS05770 | -
fumarate irreversible transport via symport | Fumarate [extracellular space] + H+ [extracellular space] → Fumarate [cytosol] + H+ [cytosol] | several | - | - | -
Galactitol transport via PEP:Pyr PTS | galactitol [extracellular space] + Phosphoenolpyruvate [cytosol] → Galactitol 1-phosphate [cytosol] + Pyruvate [cytosol] | several | - | unknown genes and HMPREF0734_RS05765 | -
D-glucosamine transport via PEP:Pyr PTS | D-Glucosamine [extracellular space] + Phosphoenolpyruvate [cytosol] → D-Glucosamine 6-phosphate [cytosol] + Pyruvate [cytosol] | several | - | unknown gene and HMPREF0734_RS05765 | -
Glycoaldehydye reversible transport | glycolaldehyde [extracellular space] ⇌ glycolaldehyde [cytosol] | several | - | - | -
D-glucose transport via ABC system | ATP [cytosol] + D-glucose [extracellular space] + H2O [cytosol] → ADP [cytosol] + D-glucose [cytosol] + H+ [cytosol] + phosphate [cytosol] | several | 3.6.3.17 | - | -
D-glucose transport via PEP:Pyr PTS | D-glucose [extracellular space] + Phosphoenolpyruvate [cytosol] → D-Glucose 6-phosphate [cytosol] + Pyruvate [cytosol] | several | - | unknown genes and HMPREF0734_RS06980) or unknown genes and HMPREF0734_RS05765 and unknown gene and HMPREF0734_RS06980) or (HMPREF0734_RS03975 and HMPREF0734_RS03975) | -
L-glutamate transport via proton symport, reversible | L-glutamate [extracellular space] + H+ [extracellular space] ⇌ L-glutamate [cytosol] + H+ [cytosol] | several | - | HMPREF0734_RS08760 or HMPREF0734_RS01085 | -
Glycyl-L-asparagine transport via ABC system | ATP [cytosol] + Glycyl-L-asparagine [extracellular space] + H2O [cytosol] → ADP [cytosol] + Glycyl-L-asparagine [cytosol] + H+ [cytosol] + phosphate [cytosol] | several | - | HMPREF0734_RS10555 or HMPREF0734_RS10560 or (HMPREF0734_RS10565 or HMPREF0734_RS09845) | -
Glycyl-L-aspartate transport via ABC system | ATP [cytosol] + Glycyl-L-aspartate [extracellular space] + H2O [cytosol] → ADP [cytosol] + Glycyl-L-aspartate [cytosol] + H+ [cytosol] + phosphate [cytosol] | several | - | HMPREF0734_RS10555 or HMPREF0734_RS10560 or (HMPREF0734_RS09845 or HMPREF0734_RS10565) | -
Glycine betaine transport via ABC system | ATP [cytosol] + glycine betaine [extracellular space] + H2O [cytosol] → ADP [cytosol] + glycine betaine [cytosol] + H+ [cytosol] + phosphate [cytosol] | several | - | HMPREF0734_RS10485 or (HMPREF0734_RS10500 or HMPREF0734_RS03915) or HMPREF0734_RS10495 | -
Glycine betaine transport via proton symport, reversible | glycine betaine [extracellular space] + H+ [extracellular space] ⇌ glycine betaine [cytosol] + H+ [cytosol] | several | - | HMPREF0734_RS01265 | -
glycerol-3-phosphate transport in via proton symport irreversible | Glycerol 3-phosphate [extracellular space] + H+ [extracellular space] → Glycerol 3-phosphate [cytosol] + H+ [cytosol] | several | - | HMPREF0734_RS09960 | -
Gly-Cys ABC transporter | ATP [cytosol] + Gly-Cys [extracellular space] + H2O [cytosol] → ADP [cytosol] + Gly-Cys [cytosol] + H+ [cytosol] + phosphate [cytosol] | several | - | HMPREF0734_RS10555 or HMPREF0734_RS10560 or (HMPREF0734_RS09845 or HMPREF0734_RS10565) | -
Glycerol Transport via Channel | Glycerol [cytosol] ⇌ Glycerol [extracellular space] | several | - | HMPREF0734_RS00145 or HMPREF0734_RS07235 | -
Glycyl-L-glutamine transport via ABC system | ATP [cytosol] + Glycyl-L-glutamine [extracellular space] + H2O [cytosol] → ADP [cytosol] + Glycyl-L-glutamine [cytosol] + H+ [cytosol] + phosphate [cytosol] | several | - | HMPREF0734_RS10555 or HMPREF0734_RS10560 or (HMPREF0734_RS09845 or HMPREF0734_RS10565) | -
Glycyl-L-glutamate transport via ABC system | ATP [cytosol] + Glycyl-L-glutamate [extracellular space] + H2O [cytosol] → ADP [cytosol] + Glycyl-L-glutamate [cytosol] + H+ [cytosol] + phosphate [cytosol] | several | - | HMPREF0734_RS10555 or HMPREF0734_RS10560 or (HMPREF0734_RS10565 or HMPREF0734_RS09845) | -
Transport of Glycylleucine by the Apical Pept1 Amino Acid Transporters | Glycylleucine [extracellular space] + H+ [extracellular space] → Glycylleucine [cytosol] + H+ [cytosol] | several | - | HMPREF0734_RS10555 or HMPREF0734_RS10560 or (HMPREF0734_RS10565 or HMPREF0734_RS09845) | -
Glycyl-L-methionine transport via ABC system | ATP [cytosol] + Glycyl-L-methionine [extracellular space] + H2O [cytosol] → ADP [cytosol] + Glycyl-L-methionine [cytosol] + H+ [cytosol] + phosphate [cytosol] | several | - | HMPREF0734_RS10555 or HMPREF0734_RS10560 or (HMPREF0734_RS09845 or HMPREF0734_RS10565) | -
Glycyl-L-phenylalanine transport via ABC system | ATP [cytosol] + Glycylphenylalanine [extracellular space] + H2O [cytosol] → ADP [cytosol] + Glycylphenylalanine [cytosol] + H+ [cytosol] + phosphate [cytosol] | several | - | HMPREF0734_RS10555 or HMPREF0734_RS10560 or (HMPREF0734_RS09845 or HMPREF0734_RS10565) | -
Glycyl-L-proline transport via ABC system | ATP [cytosol] + Glycylproline [extracellular space] + H2O [cytosol] → ADP [cytosol] + Glycylproline [cytosol] + H+ [cytosol] + phosphate [cytosol] | several | - | HMPREF0734_RS10555 or HMPREF0734_RS10560 or (HMPREF0734_RS10565 or HMPREF0734_RS09845) | -
Glycyl-L-tyrosine transport via ABC system | ATP [cytosol] + Glycyl-L-tyrosine [extracellular space] + H2O [cytosol] → ADP [cytosol] + Glycyl-L-tyrosine [cytosol] + H+ [cytosol] + phosphate [cytosol] | several | - | HMPREF0734_RS10555 or HMPREF0734_RS10560 or (HMPREF0734_RS09845 or HMPREF0734_RS10565) | -
Glycine Reversible Transport via Proton Symport | Glycine [extracellular space] + H+ [extracellular space] ⇌ Glycine [cytosol] + H+ [cytosol] | several | - | 563032.4.1596_7.peg or 563032.4.1597_7.peg or 563032.4.1833_7.peg | -
H2O Transport via Diffusion | H2O [extracellular space] ⇌ H2O [cytosol] | several | - | - | -
Heme transport via ABC system | ATP [cytosol] + H2O [cytosol] + Protoheme [extracellular space] → ADP [cytosol] + H+ [cytosol] + Protoheme [cytosol] + phosphate [cytosol] | several | 3.6.3.41 | - | -
Mercury (Hg+2) ABC transporter | ATP [cytosol] + H2O [cytosol] + Hg2+ [cytosol] → ADP [cytosol] + H+ [cytosol] + Hg2+ [extracellular space] + phosphate [cytosol] | several | - | HMPREF0734_RS06860 | -
L-histidine reversible transport via proton symport | H+ [extracellular space] + L-histidine [extracellular space] ⇌ H+ [cytosol] + L-histidine [cytosol] | several | - | - | -
Hydroxymethylpyrimidine transport via ABC | 4-Amino-5-hydroxymethyl-2-methylpyrimidine [extracellular space] + ATP [cytosol] + H2O [cytosol] → 4-Amino-5-hydroxymethyl-2-methylpyrimidine [cytosol] + ADP [cytosol] + H+ [cytosol] + phosphate [cytosol] | several | - | 563032.4.1576_26.peg or 563032.4.1577_29.peg or 563032.4.1578_28.peg | -
Hypoxanthine Transport | Hypoxanthine [extracellular space] ⇌ Hypoxanthine [cytosol] | several | - | HMPREF0734_RS10440 or HMPREF0734_RS10435 | -
Transport of Inositol via Proton Symport | H+ [extracellular space] + myo-inositol [extracellular space] ⇌ H+ [cytosol] + myo-inositol [cytosol] | several | 2.6.1.42 | HMPREF0734_RS09990 | -
L-Lactate Reversible Transport via Proton Symport | H+ [extracellular space] + L-lactate [extracellular space] ⇌ H+ [cytosol] + L-lactate [cytosol] | several | - | HMPREF0734_RS00110 or HMPREF0734_RS05380 or WP_004004354.1 | -
na1[c]/malate symporter | L-malate [extracellular space] + Sodium [extracellular space] ⇌ L-malate [cytosol] + Sodium [cytosol] | several | - | HMPREF0734_RS02080 | -
L-malate reversible transport via proton symport | H+ [extracellular space] + L-malate [extracellular space] ⇌ H+ [cytosol] + L-malate [cytosol] | several | - | HMPREF0734_RS02080 | -
maltose transport via ABC system | ATP [cytosol] + H2O [cytosol] + Maltose [extracellular space] → ADP [cytosol] + H+ [cytosol] + Maltose [cytosol] + phosphate [cytosol] | several | 3.6.3.19 | - | -
maltose transport via PEP:Pyr PTS | Maltose [extracellular space] + Phosphoenolpyruvate [cytosol] → Maltose 6-phosphate [cytosol] + Pyruvate [cytosol] | several | - | HMPREF0734_RS05765 and HMPREF0734_RS03975 and unknown gene and HMPREF0734_RS03975 | -
D-mannose transport via PEP:Pyr PTS | D-Mannose [extracellular space] + Phosphoenolpyruvate [cytosol] → D-Mannose 6-phosphate [cytosol] + Pyruvate [cytosol] | several | - | HMPREF0734_RS07310 or (unknown gene and HMPREF0734_RS07300 and HMPREF0734_RS05765 and HMPREF0734_RS07305 and unknown gene) | -
L-methionyl-L-alanine transport via ABC system | ATP [cytosol] + H2O [cytosol] + L-methionyl-L-alanine [extracellular space] → ADP [cytosol] + H+ [cytosol] + L-methionyl-L-alanine [cytosol] + phosphate [cytosol] | several | - | HMPREF0734_RS10555 or HMPREF0734_RS10560 or (HMPREF0734_RS09845 or HMPREF0734_RS10565) | -
D-methionine transport via ABC system | ATP [cytosol] + H2O [cytosol] + D-Methionine [extracellular space] → ADP [cytosol] + H+ [cytosol] + D-Methionine [cytosol] + phosphate [cytosol] | several | - | HMPREF0734_RS05825 and unknown gene and HMPREF0734_RS05835 | -
L-methionine S-oxide transport via ABC system | ATP [cytosol] + H2O [cytosol] + L-Methionine Sulfoxide [extracellular space] → ADP [cytosol] + H+ [cytosol] + L-Methionine Sulfoxide [cytosol] + phosphate [cytosol] | several | - | HMPREF0734_RS05835 and unknown gene and HMPREF0734_RS05825 | -
L-methionine R-oxide transport via ABC system | ATP [cytosol] + H2O [cytosol] + L-methionine-R-sulfoxide [extracellular space] → ADP [cytosol] + H+ [cytosol] + L-methionine-R-sulfoxide [cytosol] + phosphate [cytosol] | several | - | HMPREF0734_RS05835 and unknown gene and HMPREF0734_RS05825 | -
L-methionine transport via ABC system | ATP [cytosol] + H2O [cytosol] + L-methionine [extracellular space] → ADP [cytosol] + H+ [cytosol] + L-methionine [cytosol] + phosphate [cytosol] | several | - | 563032.4.490_23.peg or 563032.4.491_25.peg | -
Menaquinone Secretion/ Uptake (Menaquinone 8) | Menaquinone 8 [cytosol] ⇌ Menaquinone 8 [extracellular space] | several | - | - | -
mannitol transport via PEP:Pyr PTS | D-Mannitol [extracellular space] + Phosphoenolpyruvate [cytosol] → D-Mannitol 1-phosphate [cytosol] + Pyruvate [cytosol] | several | - | unknown gene and HMPREF0734_RS05765 and unknown genes | -
manganese transport via ABC system | ATP [cytosol] + H2O [cytosol] + Mn2+ [extracellular space] → ADP [cytosol] + H+ [cytosol] + Mn2+ [cytosol] + phosphate [cytosol] | several | 3.6.3.35 | unknown gene and HMPREF0734_RS06735 and (HMPREF0734_RS09710 or HMPREF0734_RS06725) and HMPREF0734_RS06730 | -
Uptake of Nicotinic Acid | Nicotinate [extracellular space] → Nicotinate [cytosol] | several | - | 563032.4.1385.peg | -
sodium transport out via proton antiport | H+ [extracellular space] + Sodium [cytosol] → H+ [cytosol] + Sodium [extracellular space] | several | - | HMPREF0734_RS09540 or (WP_004006449.1 or HMPREF0734_RS07345 or HMPREF0734_RS10170 or HMPREF0734_RS05335) or (unknown gene and (HMPREF0734_RS05335 or HMPREF0734_RS07345 or WP_004006449.1 or HMPREF0734_RS10170)) | -
Transport of Ammonium ion | Ammonium [extracellular space] ⇌ Ammonium [cytosol] | several | 3.2.1.18 | - | -
nitrate transport in via proton symport | H+ [extracellular space] + Nitrate [extracellular space] → H+ [cytosol] + Nitrate [cytosol] | several | - | HMPREF0734_RS04430 or HMPREF0734_RS04425 | -
nitrate transport in via nitrite antiport | Nitrite [cytosol] + Nitrate [extracellular space] → Nitrite [extracellular space] + Nitrate [cytosol] | several | - | 563032.4.1328_9.peg or 563032.4.1329_9.peg | -
O2 transport in via diffusion | O2 [extracellular space] → O2 [cytosol] | several | - | - | -
Oxalate secretion by diffusion | oxalate(2-) [cytosol] → oxalate(2-) [extracellular space] | several | - | - | -
Lead (Pb+2) ABC transporter | ATP [cytosol] + H2O [cytosol] + Lead [cytosol] → ADP [cytosol] + H+ [cytosol] + Lead [extracellular space] + phosphate [cytosol] | several | - | HMPREF0734_RS06860 | -
L-phenylalanine reversible transport via proton symport | H+ [extracellular space] + L-phenylalanine [extracellular space] ⇌ H+ [cytosol] + L-phenylalanine [cytosol] | several | - | 563032.4.2147_17.peg | -
Transport of Orthophosphate | H+ [extracellular space] + phosphate [extracellular space] ⇌ H+ [cytosol] + phosphate [cytosol] | several | 3.2.1.18 | HMPREF0734_RS06280 or HMPREF0734_RS07425 | -
Pantothenate sodium symporter | Sodium [extracellular space] + (R)-Pantothenate [extracellular space] → Sodium [cytosol] + (R)-Pantothenate [cytosol] | several | - | 563032.4.1422_1.peg | -
Diphosphate export via proton symport | H+ [cytosol] + Diphosphate [cytosol] → H+ [extracellular space] + Diphosphate [extracellular space] | several | - | HMPREF0734_RS06280 or HMPREF0734_RS07425 | -
L-proline transport via ABC system | ATP [cytosol] + H2O [cytosol] + L-proline [extracellular space] → ADP [cytosol] + H+ [cytosol] + phosphate [cytosol] + L-proline [cytosol] | several | - | HMPREF0734_RS10485 or (HMPREF0734_RS03915 or HMPREF0734_RS10500) | -
riboflavin transport in via proton symport | H+ [extracellular space] + Riboflavin [extracellular space] → H+ [cytosol] + Riboflavin [cytosol] | several | - | - | -
Postulated Transport Reaction | Riboflavin [extracellular space] ⇌ Riboflavin [cytosol] | several | - | 563032.4.199.peg | -
salicin transport via PEP:Pyr PTS | Phosphoenolpyruvate [cytosol] + Salicin [extracellular space] → Pyruvate [cytosol] + Salicin 6-phosphate [cytosol] | several | - | unknown genes and HMPREF0734_RS05765 and unknown genes | -
D sorbitol transport via PEPPyr PTS | Phosphoenolpyruvate [cytosol] + D-glucitol [extracellular space] → Pyruvate [cytosol] + D-Sorbitol 6-phosphate [cytosol] | several | - | unknown genes and HMPREF0734_RS05765 | -
L-serine reversible transport via proton symport | H+ [extracellular space] + L-serine [extracellular space] ⇌ H+ [cytosol] + L-serine [cytosol] | several | - | HMPREF0734_RS07980 or HMPREF0734_RS07975 | -
sulfate transport in via proton symport | H+ [extracellular space] + sulfate [extracellular space] ⇌ H+ [cytosol] + sulfate [cytosol] | several | - | WP_004006183.1 | -
spermidine transport via ABC system | ATP [cytosol] + H2O [cytosol] + Spermidine [extracellular space] → ADP [cytosol] + H+ [cytosol] + phosphate [cytosol] + Spermidine [cytosol] | several | 3.6.3.31 | - | -
succinate transport via proton symport | H+ [extracellular space] + Succinate [extracellular space] ⇌ H+ [cytosol] + Succinate [cytosol] | several | - | - | -
sucrose transport via PEP:Pyr PTS | Phosphoenolpyruvate [cytosol] + Sucrose [extracellular space] → Pyruvate [cytosol] + Sucrose 6-phosphate [cytosol] | several | 2.7.1.69 | unknown gene and HMPREF0734_RS04520 and HMPREF0734_RS05765 and HMPREF0734_RS04520 | -
thiamine transport via ABC system | ATP [cytosol] + H2O [cytosol] + Thiamin [extracellular space] → ADP [cytosol] + H+ [cytosol] + phosphate [cytosol] + Thiamin [cytosol] | several | - | unknown gene and HMPREF0734_RS07870 and HMPREF0734_RS07875 | -
trehalose transport via PEP:Pyr PTS | Phosphoenolpyruvate [cytosol] + Trehalose [extracellular space] → Pyruvate [cytosol] + alpha,alpha-Trehalose 6-phosphate [cytosol] | several | 2.7.1.69 | unknown gene and HMPREF0734_RS05765 and unknown genes | -
L-tryptophan reversible transport via proton symport | H+ [extracellular space] + L-tryptophan [extracellular space] ⇌ H+ [cytosol] + L-tryptophan [cytosol] | several | - | 563032.4.2147_17.peg | -
L-tyrosine reversible transport via proton symport | H+ [extracellular space] + L-tyrosine [extracellular space] ⇌ H+ [cytosol] + L-tyrosine [cytosol] | several | - | 563032.4.2147_17.peg | -
Major Facilitator (Mfs) Tcdb:2.A.18.6.3 | L-glutamate [extracellular space] + Sodium [extracellular space] → L-glutamate [cytosol] + Sodium [cytosol] | several | - | HMPREF0734_RS01085 or HMPREF0734_RS08760 | -
Major Facilitator(MFS) TCDB:2.A.1.14.6 | Chloride [extracellular space] ⇌ Chloride [cytosol] | several | - | WP_037231199.1 or HMPREF0734_RS05010 | -
7-Aminoclonazepam transport, reversible, hypothetical reaction | 7-Aminoclonazepam [extracellular space] ⇌ 7-Aminoclonazepam [cytosol] | several | - | - | -
7-Amino Nitrozepam transport, reversible, hypothetical reaction | 7-Amino Nitrozepam [extracellular space] ⇌ 7-Amino Nitrozepam [cytosol] | several | - | - | -
Chloramphenicol transport, reversible, hypothetical reaction | Chloramphenicol [extracellular space] ⇌ Chloramphenicol [cytosol] | several | - | - | -
Clonazepam transport, reversible, hypothetical reaction | Clonazepam [extracellular space] ⇌ Clonazepam [cytosol] | several | - | - | -
Nitrosochloramphenicol transport, reversible, hypothetical reaction | Nitrosochloramphenicol [extracellular space] ⇌ Nitrosochloramphenicol [cytosol] | several | - | - | -
Nitrazepam transport, reversible, hypothetical reaction | Nitrazepam, Benzalin, Neozepam [extracellular space] ⇌ Nitrazepam, Benzalin, Neozepam [cytosol] | several | - | - | -
Copper transport via ABC system | ATP [cytosol] + Cu2+ [extracellular space] + H2O [cytosol] → ADP [cytosol] + Cu2+ [cytosol] + H+ [cytosol] + phosphate [cytosol] | several | 3.6.3.4 | HMPREF0734_RS06860 | -
Copper export via ATPase | ATP [cytosol] + Cu2+ [cytosol] + H2O [cytosol] → ADP [cytosol] + Cu2+ [extracellular space] + H+ [cytosol] + phosphate [cytosol] | several | 3.6.3, 3.6.3.4 | HMPREF0734_RS06860 | -
magnesium transport via ABC system | ATP [cytosol] + H2O [cytosol] + magnesium [extracellular space] → ADP [cytosol] + H+ [cytosol] + magnesium [cytosol] + phosphate [cytosol] | several | 3.6.3.2 | - | -
magnesium transport in/out via permease (no H+) | magnesium [cytosol] ⇌ magnesium [extracellular space] | several | - | (WP_004006469.1 or WP_004005110.1) or HMPREF0734_RS10265 | -